# Phenylalanine, tyrosine and tryptophan biosynthesis - Syntrophotalea carbinolica
KEGG pathway pca00400
Organism: Syntrophotalea carbinolica (Prokaryotes > Bacteria > Thermodesulfobacteriota > Syntrophotalea)
Genes are placed on KEGG's reference pathway by orthology. The organism may not use every step.
Class: Metabolism > Amino acid metabolism

## Shikimate pathway, phosphoenolpyruvate + erythrose-4P => chorismate (module M00022, complete in this genome)
1) Phosphoenolpyruvate + D-Erythrose 4-phosphate => 2-Dehydro-3-deoxy-D-arabino-heptonate 7-phosphate. Phosphoenolpyruvate + D-Erythrose 4-phosphate + H2O <=> 2-Dehydro-3-deoxy-D-arabino-heptonate 7-phosphate + Orthophosphate (R01826, EC 2.5.1.54). Catalysed by 3-deoxy-7-phosphoheptulonate synthase: aroF (Pcar_0614); 3-deoxy-7-phosphoheptulonate synthase: aroG-1 (Pcar_0762), aroG-2 (Pcar_3113).
2) 2-Dehydro-3-deoxy-D-arabino-heptonate 7-phosphate => 3-Dehydroquinate. 2-Dehydro-3-deoxy-D-arabino-heptonate 7-phosphate <=> 3-Dehydroquinate + Orthophosphate (R03083, EC 4.2.3.4). Catalysed by 3-dehydroquinate synthase: aroB (Pcar_2132).
3) 3-Dehydroquinate <=> 3-Dehydroshikimate. 3-Dehydroquinate <=> 3-Dehydroshikimate + H2O (R03084, EC 4.2.1.10). Catalysed by 3-dehydroquinate dehydratase I: aroD (Pcar_2188); 3-dehydroquinate dehydratase II: aroQ (Pcar_2178).
4) 3-Dehydroshikimate <=> Shikimate. Shikimate + NADP+ <=> 3-Dehydroshikimate + NADPH + H+ (R02413, EC 1.1.1.25). Catalysed by shikimate dehydrogenase: aroE-1 (Pcar_2150).
5) Shikimate => Shikimate 3-phosphate. ATP + Shikimate <=> ADP + Shikimate 3-phosphate (R02412, EC 2.7.1.71). Catalysed by shikimate kinase: aroK-1 (Pcar_1776), aroK-2 (Pcar_2174).
6) Shikimate 3-phosphate <=> 5-O-(1-Carboxyvinyl)-3-phosphoshikimate. Phosphoenolpyruvate + Shikimate 3-phosphate <=> Orthophosphate + 5-O-(1-Carboxyvinyl)-3-phosphoshikimate (R03460, EC 2.5.1.19). Catalysed by 3-phosphoshikimate 1-carboxyvinyltransferase: aroA (Pcar_1885).
7) 5-O-(1-Carboxyvinyl)-3-phosphoshikimate => Chorismate. 5-O-(1-Carboxyvinyl)-3-phosphoshikimate <=> Chorismate + Orthophosphate (R01714, EC 4.2.3.5). Catalysed by chorismate synthase: aroC (Pcar_2133).

## Tryptophan biosynthesis, chorismate => tryptophan (module M00023, complete in this genome)
1) Chorismate => Anthranilate. Chorismate + Ammonia <=> Anthranilate + Pyruvate + H2O (R00985, EC 4.1.3.27). Catalysed by anthranilate synthase component I: trpE (Pcar_0730); anthranilate synthase component II: trpG (Pcar_0731). Alternatively: Chorismate + L-Glutamine <=> Anthranilate + Pyruvate + L-Glutamate (R00986, EC 4.1.3.27). Catalysed by anthranilate synthase component I: trpE; anthranilate synthase component II: trpG.
2) Anthranilate <=> N-(5-Phospho-D-ribosyl)anthranilate. N-(5-Phospho-D-ribosyl)anthranilate + Diphosphate <=> Anthranilate + 5-Phospho-alpha-D-ribose 1-diphosphate (R01073, EC 2.4.2.18). Catalysed by anthranilate phosphoribosyltransferase: trpD (Pcar_0732).
3) N-(5-Phospho-D-ribosyl)anthranilate <=> 1-(2-Carboxyphenylamino)-1-deoxy-D-ribulose 5-phosphate (R03509, EC 5.3.1.24). Catalysed by phosphoribosylanthranilate isomerase: trpF (Pcar_0734).
4) 1-(2-Carboxyphenylamino)-1-deoxy-D-ribulose 5-phosphate <=> Indoleglycerol phosphate. 1-(2-Carboxyphenylamino)-1-deoxy-D-ribulose 5-phosphate <=> Indoleglycerol phosphate + CO2 + H2O (R03508, EC 4.1.1.48). Catalysed by indole-3-glycerol phosphate synthase: trpC (Pcar_0733).
5) Indoleglycerol phosphate <=> L-Tryptophan. L-Serine + Indoleglycerol phosphate <=> L-Tryptophan + D-Glyceraldehyde 3-phosphate + H2O (R02722, EC 4.2.1.20). Catalysed by tryptophan synthase alpha chain: trpA (Pcar_2241); tryptophan synthase beta chain: trpB2 (Pcar_1244), trpB1 (Pcar_2240).

## Phenylalanine biosynthesis, chorismate => phenylpyruvate => phenylalanine (module M00024, partly present)
1) Chorismate <=> Prephenate (R01715, EC 5.4.99.5). Catalysed by chorismate mutase: Pcar_1323; chorismate mutase / prephenate dehydratase: pheA-1 (Pcar_1887).
2) Prephenate => Phenylpyruvate. Prephenate <=> Phenylpyruvate + H2O + CO2 (R01373, EC 4.2.1.51). Catalysed by chorismate mutase / prephenate dehydratase: pheA-1.
3) Phenylpyruvate <=> L-Phenylalanine. L-Phenylalanine + 2-Oxoglutarate <=> Phenylpyruvate + L-Glutamate (R00694, EC 2.6.1.1, 2.6.1.9). Catalysed by aspartate aminotransferase: aspC (Pcar_1573); histidinol-phosphate aminotransferase: hisC (Pcar_0321); aspartate aminotransferase: Pcar_1888.

## Tyrosine biosynthesis, chorismate => HPP => tyrosine (module M00025, partly present)
1) Chorismate <=> Prephenate. Reaction R01715 (Pcar_1323, pheA-1), as in step 1 of module M00024.
2) Prephenate <=> 3-(4-Hydroxyphenyl)pyruvate. Prephenate + NAD+ <=> 3-(4-Hydroxyphenyl)pyruvate + CO2 + NADH + H+ (R01728, EC 1.3.1.12). Catalysed by prephenate dehydrogenase: tyrA (Pcar_1886).
3) 3-(4-Hydroxyphenyl)pyruvate <=> L-Tyrosine. L-Tyrosine + 2-Oxoglutarate <=> 3-(4-Hydroxyphenyl)pyruvate + L-Glutamate (R00734, EC 2.6.1.1, 2.6.1.9). Catalysed by aspartate aminotransferase: aspC; histidinol-phosphate aminotransferase: hisC; aspartate aminotransferase: Pcar_1888.

## Further reactions
L-Arogenate => L-Phenylalanine. L-Arogenate <=> L-Phenylalanine + H2O + CO2 (R00691, EC 4.2.1.51). Catalysed by chorismate mutase / prephenate dehydratase: pheA-1.
Indoleglycerol phosphate <=> Indole. Indoleglycerol phosphate <=> Indole + D-Glyceraldehyde 3-phosphate (R02340, EC 4.2.1.20). Catalysed by tryptophan synthase alpha chain: trpA; tryptophan synthase beta chain: trpB2, trpB1.
Indole => L-Tryptophan. L-Serine + Indole <=> L-Tryptophan + H2O (R00674, EC 4.2.1.20). Catalysed by tryptophan synthase alpha chain: trpA; tryptophan synthase beta chain: trpB2, trpB1.

## Modules complete in this genome
Shikimate pathway, phosphoenolpyruvate + erythrose-4P => chorismate (M00022)
Tryptophan biosynthesis, chorismate => tryptophan (M00023)
